Organism: Lates calcarifer. Proteins placed by automatic annotation (unreviewed entries).

Member: phosphatidylinositol-4,5-bisphosphate 3-kinase (EC 2.7.1.153). Genes: LOC108892325 (A0A4W6BVQ4), PIK3CB (A0A4W6CES4), PIK3CD (A0A4W6CG33), LOC108882207 (A0A4W6CSQ8), PIK3CA (A0A4W6FMP8), PIK3CG (A0A4W6FXU5)
  a 1,2-diacyl-sn-glycero-3-phospho-(1D-myo-inositol-4,5-bisphosphate) + ATP = a 1,2-diacyl-sn-glycero-3-phospho-(1D-myo-inositol-3,4,5-trisphosphate) + ADP + H(+) [RHEA:21292]
Member: phosphatidylinositol-4,5-bisphosphate 3-kinase (EC 2.7.1.153); non-specific serine/threonine protein kinase (EC 2.7.11.1); phosphatidylinositol 3-kinase (EC 2.7.1.137); phosphatidylinositol-4-phosphate 3-kinase (EC 2.7.1.154). Genes: PIK3CG (A0A4W6FXK4)
  a 1,2-diacyl-sn-glycero-3-phospho-(1D-myo-inositol-4,5-bisphosphate) + ATP = a 1,2-diacyl-sn-glycero-3-phospho-(1D-myo-inositol-3,4,5-trisphosphate) + ADP + H(+) [RHEA:21292]
  L-seryl-[protein] + ATP = O-phospho-L-seryl-[protein] + ADP + H(+) [RHEA:17989]
  a 1,2-diacyl-sn-glycero-3-phospho-(1D-myo-inositol) + ATP = a 1,2-diacyl-sn-glycero-3-phospho-(1D-myo-inositol-3-phosphate) + ADP + H(+) [RHEA:12709]
  a 1,2-diacyl-sn-glycero-3-phospho-(1D-myo-inositol 4-phosphate) + ATP = a 1,2-diacyl-sn-glycero-3-phospho-(1D-myo-inositol-3,4-bisphosphate) + ADP + H(+) [RHEA:18373]
Member: phosphatidylinositol-4,5-bisphosphate 3-kinase (EC 2.7.1.153); non-specific serine/threonine protein kinase (EC 2.7.11.1); phosphatidylinositol 3-kinase (EC 2.7.1.137). Genes: LOC108880106 (A0A4W6F9F3)
  a 1,2-diacyl-sn-glycero-3-phospho-(1D-myo-inositol-4,5-bisphosphate) + ATP = a 1,2-diacyl-sn-glycero-3-phospho-(1D-myo-inositol-3,4,5-trisphosphate) + ADP + H(+) [RHEA:21292]
  L-seryl-[protein] + ATP = O-phospho-L-seryl-[protein] + ADP + H(+) [RHEA:17989]
  a 1,2-diacyl-sn-glycero-3-phospho-(1D-myo-inositol) + ATP = a 1,2-diacyl-sn-glycero-3-phospho-(1D-myo-inositol-3-phosphate) + ADP + H(+) [RHEA:12709]
  1-octadecanoyl-2-(5Z,8Z,11Z,14Z)-eicosatetraenoyl-sn-glycero-3-phospho-1D-myo-inositol 4,5-bisphosphate + ATP = 1-octadecanoyl-2-(5Z,8Z,11Z,14Z-eicosatetraenoyl)-sn-glycero-3-phospho-(1D-myo-inositol 3,4,5-triphosphate) + ADP + H(+) [RHEA:43396]
  1,2-dioctanoyl-sn-glycero-3-phospho-(1D-myo-inositol-4,5-bisphosphate) + ATP = 1,2-dioctanoyl-sn-glycero-3-phospho-(1D-myo-inositol-3,4,5-trisphosphate) + ADP + H(+) [RHEA:55632]
Member: phosphatidylinositol-4,5-bisphosphate 3-kinase (EC 2.7.1.153); non-specific serine/threonine protein kinase (EC 2.7.11.1). Genes: PIK3CB (A0A4W6C836)
  a 1,2-diacyl-sn-glycero-3-phospho-(1D-myo-inositol-4,5-bisphosphate) + ATP = a 1,2-diacyl-sn-glycero-3-phospho-(1D-myo-inositol-3,4,5-trisphosphate) + ADP + H(+) [RHEA:21292]
  L-seryl-[protein] + ATP = O-phospho-L-seryl-[protein] + ADP + H(+) [RHEA:17989]
  1-octadecanoyl-2-(5Z,8Z,11Z,14Z)-eicosatetraenoyl-sn-glycero-3-phospho-1D-myo-inositol 4,5-bisphosphate + ATP = 1-octadecanoyl-2-(5Z,8Z,11Z,14Z-eicosatetraenoyl)-sn-glycero-3-phospho-(1D-myo-inositol 3,4,5-triphosphate) + ADP + H(+) [RHEA:43396]
Member: phosphatidylinositol-4,5-bisphosphate 3-kinase (EC 2.7.1.153); non-specific serine/threonine protein kinase (EC 2.7.11.1); phosphatidylinositol 3-kinase (EC 2.7.1.137). Genes: LOC108892325 (A0A4W6BVU8), LOC108882207 (A0A4W6CSP7), PIK3CA (A0A4W6FP98)
  a 1,2-diacyl-sn-glycero-3-phospho-(1D-myo-inositol-4,5-bisphosphate) + ATP = a 1,2-diacyl-sn-glycero-3-phospho-(1D-myo-inositol-3,4,5-trisphosphate) + ADP + H(+) [RHEA:21292]
  L-seryl-[protein] + ATP = O-phospho-L-seryl-[protein] + ADP + H(+) [RHEA:17989]
  1-octadecanoyl-2-(5Z,8Z,11Z,14Z)-eicosatetraenoyl-sn-glycero-3-phospho-1D-myo-inositol 4,5-bisphosphate + ATP = 1-octadecanoyl-2-(5Z,8Z,11Z,14Z-eicosatetraenoyl)-sn-glycero-3-phospho-(1D-myo-inositol 3,4,5-triphosphate) + ADP + H(+) [RHEA:43396]
  a 1,2-diacyl-sn-glycero-3-phospho-(1D-myo-inositol) + ATP = a 1,2-diacyl-sn-glycero-3-phospho-(1D-myo-inositol-3-phosphate) + ADP + H(+) [RHEA:12709]
  1,2-dioctanoyl-sn-glycero-3-phospho-(1D-myo-inositol-4,5-bisphosphate) + ATP = 1,2-dioctanoyl-sn-glycero-3-phospho-(1D-myo-inositol-3,4,5-trisphosphate) + ADP + H(+) [RHEA:55632]
Member: phosphatidylinositol-4,5-bisphosphate 3-kinase (EC 2.7.1.153). Genes: PIK3CB (A0A4W6CFA6)
  a 1,2-diacyl-sn-glycero-3-phospho-(1D-myo-inositol-4,5-bisphosphate) + ATP = a 1,2-diacyl-sn-glycero-3-phospho-(1D-myo-inositol-3,4,5-trisphosphate) + ADP + H(+) [RHEA:21292]
  1-octadecanoyl-2-(5Z,8Z,11Z,14Z)-eicosatetraenoyl-sn-glycero-3-phospho-1D-myo-inositol 4,5-bisphosphate + ATP = 1-octadecanoyl-2-(5Z,8Z,11Z,14Z-eicosatetraenoyl)-sn-glycero-3-phospho-(1D-myo-inositol 3,4,5-triphosphate) + ADP + H(+) [RHEA:43396]
Member: phosphatidylinositol-4,5-bisphosphate 3-kinase (EC 2.7.1.153); phosphatidylinositol 3-kinase (EC 2.7.1.137). Genes: PIK3CD (A0A4W6CFM5)
  a 1,2-diacyl-sn-glycero-3-phospho-(1D-myo-inositol-4,5-bisphosphate) + ATP = a 1,2-diacyl-sn-glycero-3-phospho-(1D-myo-inositol-3,4,5-trisphosphate) + ADP + H(+) [RHEA:21292]
  1-octadecanoyl-2-(5Z,8Z,11Z,14Z)-eicosatetraenoyl-sn-glycero-3-phospho-1D-myo-inositol 4,5-bisphosphate + ATP = 1-octadecanoyl-2-(5Z,8Z,11Z,14Z-eicosatetraenoyl)-sn-glycero-3-phospho-(1D-myo-inositol 3,4,5-triphosphate) + ADP + H(+) [RHEA:43396]
  a 1,2-diacyl-sn-glycero-3-phospho-(1D-myo-inositol) + ATP = a 1,2-diacyl-sn-glycero-3-phospho-(1D-myo-inositol-3-phosphate) + ADP + H(+) [RHEA:12709]

Pathway: phosphatidylinositol phosphate biosynthesis (phospholipid metabolism) in Lates calcarifer.
